O-Antigen nucleotide sugar biosynthesis - Candidatus Arsenophonus lipoptenae
KEGG pathway asy00541
Organism: Candidatus Arsenophonus lipoptenae (Prokaryotes > Bacteria > Enterobacteria > Arsenophonus)
Genes are placed on KEGG's reference pathway by orthology. The organism may not use every step.
Only part of this genome's gene assignments is listed here.
Class: Metabolism > Glycan biosynthesis and metabolism

ADP-LDmanHep biosynthesis, sedoheptulose-7P => ADP-LDmanHep (module M00064, complete in this genome)
1) Sedoheptulose 7-phosphate <=> D-glycero-beta-D-manno-Heptose 7-phosphate (R05645, EC 5.3.1.28). Catalysed by D-sedoheptulose 7-phosphate isomerase: gmhA (AUT07_00538).
2) D-glycero-beta-D-manno-Heptose 7-phosphate => D-glycero-beta-D-manno-Heptose 1,7-bisphosphate. ATP + D-glycero-beta-D-manno-Heptose 7-phosphate <=> ADP + D-glycero-beta-D-manno-Heptose 1,7-bisphosphate (R05646, EC 2.7.1.167). Catalysed by D-beta-D-heptose 7-phosphate kinase / D-beta-D-heptose 1-phosphate adenosyltransferase: hldE (AUT07_00449).
3) D-glycero-beta-D-manno-Heptose 1,7-bisphosphate => D-glycero-beta-D-manno-Heptose 1-phosphate. D-glycero-beta-D-manno-Heptose 1,7-bisphosphate + H2O <=> D-glycero-beta-D-manno-Heptose 1-phosphate + Orthophosphate (R05647, EC 3.1.3.82). Catalysed by D-glycero-D-manno-heptose 1,7-bisphosphate phosphatase: gmhB (AUT07_00387).
4) D-glycero-beta-D-manno-Heptose 1-phosphate => ADP-D-glycero-beta-D-manno-heptose. ATP + D-glycero-beta-D-manno-Heptose 1-phosphate <=> Diphosphate + ADP-D-glycero-beta-D-manno-heptose (R05644, EC 2.7.7.70). Catalysed by D-beta-D-heptose 7-phosphate kinase / D-beta-D-heptose 1-phosphate adenosyltransferase: hldE.
5) ADP-D-glycero-beta-D-manno-heptose <=> ADP-L-glycero-beta-D-manno-heptose (R05176, EC 5.1.3.20). Catalysed by ADP-L-glycero-D-manno-heptose 6-epimerase: hldD (AUT07_00135).

CMP-KDO biosynthesis, ribulose-5P => CMP-KDO (module M00063, complete in this genome)
1) D-Ribulose 5-phosphate <=> D-Arabinose 5-phosphate. D-Arabinose 5-phosphate <=> D-Ribulose 5-phosphate (R01530, EC 5.3.1.13). Catalysed by arabinose-5-phosphate isomerase: kdsD (AUT07_00435).
2) D-Arabinose 5-phosphate => 3-Deoxy-D-manno-octulosonate 8-phosphate. 3-Deoxy-D-manno-octulosonate 8-phosphate + Orthophosphate <=> Phosphoenolpyruvate + D-Arabinose 5-phosphate + H2O (R03254, EC 2.5.1.55). Catalysed by 2-dehydro-3-deoxyphosphooctonate aldolase (KDO 8-P synthase): kdsA (AUT07_00523).
3) 3-Deoxy-D-manno-octulosonate 8-phosphate => 3-Deoxy-D-manno-octulosonate. 3-Deoxy-D-manno-octulosonate 8-phosphate + H2O <=> 3-Deoxy-D-manno-octulosonate + Orthophosphate (R03350, EC 3.1.3.45). Catalysed by 3-deoxy-D-manno-octulosonate 8-phosphate phosphatase (KDO 8-P phosphatase): kdsC (AUT07_00434).
4) 3-Deoxy-D-manno-octulosonate => CMP-3-deoxy-D-manno-octulosonate. CTP + 3-Deoxy-D-manno-octulosonate <=> Diphosphate + CMP-3-deoxy-D-manno-octulosonate (R03351, EC 2.7.7.38). Catalysed by 3-deoxy-manno-octulosonate cytidylyltransferase (CMP-KDO synthetase): kdsB (AUT07_00563).

UDP-L-FucNAc biosynthesis, UDP-GlcNAc => UDP-L-FucNAc (module M00923, complete in this genome)
1) UDP-N-acetyl-alpha-D-glucosamine => UDP-2-acetamido-2,6-dideoxy-beta-L-arabino-hexos-4-ulose. UDP-N-acetyl-alpha-D-glucosamine <=> UDP-2-acetamido-2,6-dideoxy-beta-L-arabino-hexos-4-ulose + H2O (R09697, EC 4.2.1.115). Catalysed by UDP-N-acetylglucosamine 4,6-dehydratase: capD (AUT07_00148).
2) UDP-2-acetamido-2,6-dideoxy-beta-L-arabino-hexos-4-ulose <=> UDP-2-acetamido-2,6-dideoxy-beta-L-lyxo-4-hexulose (R12553, EC 1.1.1.367). Catalysed by UDP-2-acetamido-2,6-beta-L-arabino-hexul-4-ose reductase: fcl (AUT07_00149).
3) UDP-2-acetamido-2,6-dideoxy-beta-L-lyxo-4-hexulose => UDP-2-acetamido-2,6-dideoxy-beta-L-talose. UDP-2-acetamido-2,6-dideoxy-beta-L-lyxo-4-hexulose + NADPH + H+ <=> UDP-2-acetamido-2,6-dideoxy-beta-L-talose + NADP+ (R12552, EC 1.1.1.367). Catalysed by UDP-2-acetamido-2,6-beta-L-arabino-hexul-4-ose reductase: fcl.
4) UDP-2-acetamido-2,6-dideoxy-beta-L-talose <=> UDP-N-acetyl-beta-L-fucosamine (R10676, EC 5.1.3.28). Catalysed by UDP-N-acetyl-L-fucosamine synthase: wbpI (AUT07_00150).

GDP-DDmanHep biosynthesis, sedoheptulose-7P => GDP-DDmanHep (module M01028, partly present)
1) Sedoheptulose 7-phosphate <=> D-glycero-alpha-D-manno-Heptose 7-phosphate (R09769, EC 5.3.1.28). Catalysed by D-sedoheptulose 7-phosphate isomerase: gmhA.
2) D-glycero-alpha-D-manno-Heptose 7-phosphate => D-glycero-alpha-D-manno-Heptose 1,7-bisphosphate. Reaction R09770.
3) D-glycero-alpha-D-manno-Heptose 1,7-bisphosphate => D-glycero-alpha-D-manno-Heptose 1-phosphate. D-glycero-alpha-D-manno-Heptose 1,7-bisphosphate + H2O <=> D-glycero-alpha-D-manno-Heptose 1-phosphate + Orthophosphate (R09771, EC 3.1.3.83). Catalysed by D-glycero-D-manno-heptose 1,7-bisphosphate phosphatase: gmhB.
4) D-glycero-alpha-D-manno-Heptose 1-phosphate => GDP-D-glycero-alpha-D-manno-heptose. Reaction R09772.

Further reactions
* D-Glucose 1-phosphate <=> UDP-glucose. UTP + D-Glucose 1-phosphate <=> Diphosphate + UDP-glucose (R00289, EC 2.7.7.9). Catalysed by UTP--glucose-1-phosphate uridylyltransferase: galU (AUT07_00061).
* N-Acetyl-alpha-D-glucosamine 1-phosphate => UDP-N-acetyl-alpha-D-glucosamine. UTP + N-Acetyl-alpha-D-glucosamine 1-phosphate <=> Diphosphate + UDP-N-acetyl-alpha-D-glucosamine (R00416, EC 2.7.7.23). Catalysed by bifunctional UDP-N-acetylglucosamine pyrophosphorylase / glucosamine-1-phosphate N-acetyltransferase: glmU (AUT07_00355).

Modules complete in this genome
* CMP-KDO biosynthesis, ribulose-5P => CMP-KDO (M00063)
* ADP-LDmanHep biosynthesis, sedoheptulose-7P => ADP-LDmanHep (M00064)
* UDP-L-FucNAc biosynthesis, UDP-GlcNAc => UDP-L-FucNAc (M00923)
